RNA processing > organelle machinery > ribonuclease activities > endoribonuclease (RNC3/4)
Davidia involucrata, MapMan bin assignment (PLAZA 5.0)

Identifier: 16.11.1.8
Parent bin: RNA processing > organelle machinery > ribonuclease activities

Genes assigned to this bin (1):
- Dinv30384
